PHC1: predicted functional interactions
Reactome functional interaction network. Organism: Homo sapiens.

PHC1 has a predicted functional interaction (classifier score) with BCOR (0.89), EED (0.96), KDM2B (0.90), L3MBTL2 (0.92), PCGF1 (0.92), PCGF6 (0.92), SCML1 (0.91), SFMBT1 (0.92).